Other types of O-glycan biosynthesis - Cyanothece sp. PCC 7425
KEGG pathway cyn00514
Organism: Cyanothece sp. PCC 7425 (Prokaryotes > Bacteria > Cyanobacteriota > Cyanothece)
The steps and any description are KEGG's general ones. This genome's genes are matched to them by orthology.
Class: Metabolism > Glycan biosynthesis and metabolism

O-linked glycosylation is the attachment of monosaccharides to the hydroxyl groups of amino acids, mostly serine and threonine, and is found in eukaryotes, archaea and bacteria. O-glycans exhibit diverse types of modifications where the innermost monosaccharide is N-acetylgalactosamine (map00512), mannose in mammals (map00515), and others (this map) including N-acetylglucosamine, fucose, glucose, galactose, mannose in yeast and arabinose in plants.

## Reactions
* Dolichyl phosphate D-mannose + [Protein]-L-serine <=> Dolichyl phosphate + G13027 (R07620, EC 2.4.1.109). Catalysed by dolichyl-phosphate-mannose-protein mannosyltransferase: Cyan7425_2030.
